Organism: Lactuca sativa

Inferred computationally, by protein orthology, from the curated rice pathway; names of forms and residue numbers follow that pathway's proteins.

Steps (the source gives no order):

1. Formation of L-Asn catalyzed by asparagine synthase
L-Gln + L-Asp + ATP + H2O -> PPi + L-Glu + L-Asn + AMP
Takes place in: cytosol
Catalyst: gene-LSAT_5X45700, asparagine synthase (glutamine-hydrolyzing) activity (EC 6.3.5.4)
Where:
  L-Gln = L-glutamine zwitterion
  L-Asp = L-aspartate(1-)
  L-Glu = L-glutamate(1-)
  L-Asn = L-asparagine zwitterion
Follows, from another pathway: Aspartate aminotransferase

2. Aspartate--ammonia ligase
L-Asp + NH3 + ATP -> PPi + L-Asn + AMP
Takes place in: cytosol
Catalyst: gene-LSAT_5X45700, aspartate-ammonia ligase activity (EC 6.3.1.1)

Members (1): gene-LSAT_5X45700

Pathway: Asparagine biosynthesis III
Plant Reactome R-LSA-1119354; GO: L-asparagine biosynthetic process (GO:0070981)

Parent pathway: Amino acid biosynthesis